# Purine metabolism - Anaerobacillus isosaccharinicus
KEGG pathway aia00230
Organism: Anaerobacillus isosaccharinicus (Prokaryotes > Bacteria > Bacilli > Anaerobacillus)
The steps and any description are KEGG's general ones. This genome's genes are matched to them by orthology.
Class: Metabolism > Nucleotide metabolism

[De novo purine biosynthesis, PRPP + glutamine => IMP (module M00048, complete in this genome)]
Step 1: 5-Phospho-alpha-D-ribose 1-diphosphate + L-Glutamine => 5-Phosphoribosylamine. 5-Phosphoribosylamine + Diphosphate + L-Glutamate <=> L-Glutamine + 5-Phospho-alpha-D-ribose 1-diphosphate + H2O (R01072, EC 2.4.2.14). Catalysed by amidophosphoribosyltransferase: purF (AWH56_009845).
Step 2: 5-Phosphoribosylamine => 5'-Phosphoribosylglycinamide. ATP + 5-Phosphoribosylamine + Glycine <=> ADP + Orthophosphate + 5'-Phosphoribosylglycinamide (R04144, EC 6.3.4.13). Catalysed by phosphoribosylamine---glycine ligase: purD (AWH56_009865).
Step 3: 5'-Phosphoribosylglycinamide => 5'-Phosphoribosyl-N-formylglycinamide. 10-Formyltetrahydrofolate + 5'-Phosphoribosylglycinamide <=> Tetrahydrofolate + 5'-Phosphoribosyl-N-formylglycinamide (R04325, EC 2.1.2.2). Catalysed by phosphoribosylglycinamide formyltransferase 1: purN (AWH56_009855).
Step 4: 5'-Phosphoribosyl-N-formylglycinamide => 2-(Formamido)-N1-(5'-phosphoribosyl)acetamidine. ATP + 5'-Phosphoribosyl-N-formylglycinamide + L-Glutamine + H2O <=> ADP + Orthophosphate + 2-(Formamido)-N1-(5'-phosphoribosyl)acetamidine + L-Glutamate (R04463, EC 6.3.5.3). Catalysed by phosphoribosylformylglycinamidine synthase subunit PurS: purS (AWH56_009830); phosphoribosylformylglycinamidine synthase subunit PurQ / glutaminase: purQ (AWH56_009835); phosphoribosylformylglycinamidine synthase subunit PurL: purL (AWH56_009840).
Step 5: 2-(Formamido)-N1-(5'-phosphoribosyl)acetamidine => Aminoimidazole ribotide. ATP + 2-(Formamido)-N1-(5'-phosphoribosyl)acetamidine <=> ADP + Orthophosphate + Aminoimidazole ribotide (R04208, EC 6.3.3.1). Catalysed by phosphoribosylformylglycinamidine cyclo-ligase: purM (AWH56_009850).
Step 6: Aminoimidazole ribotide => 5-Carboxyamino-1-(5-phospho-D-ribosyl)imidazole. ATP + Aminoimidazole ribotide + HCO3- <=> ADP + Orthophosphate + 5-Carboxyamino-1-(5-phospho-D-ribosyl)imidazole (R07404, EC 6.3.4.18). Catalysed by 5-(carboxyamino)imidazole ribonucleotide synthase: purK (AWH56_009815).
Step 7: 5-Carboxyamino-1-(5-phospho-D-ribosyl)imidazole <=> 1-(5-Phospho-D-ribosyl)-5-amino-4-imidazolecarboxylate (R07405, EC 5.4.99.18). Catalysed by 5-(carboxyamino)imidazole ribonucleotide mutase: purE (AWH56_009810).
Step 8: 1-(5-Phospho-D-ribosyl)-5-amino-4-imidazolecarboxylate <=> 1-(5'-Phosphoribosyl)-5-amino-4-(N-succinocarboxamide)-imidazole. ATP + 1-(5-Phospho-D-ribosyl)-5-amino-4-imidazolecarboxylate + L-Aspartate <=> ADP + Orthophosphate + 1-(5'-Phosphoribosyl)-5-amino-4-(N-succinocarboxamide)-imidazole (R04591, EC 6.3.2.6). Catalysed by phosphoribosylaminoimidazole-succinocarboxamide synthase: purC (AWH56_009825).
Step 9: 1-(5'-Phosphoribosyl)-5-amino-4-(N-succinocarboxamide)-imidazole <=> 1-(5'-Phosphoribosyl)-5-amino-4-imidazolecarboxamide. 1-(5'-Phosphoribosyl)-5-amino-4-(N-succinocarboxamide)-imidazole <=> Fumarate + 1-(5'-Phosphoribosyl)-5-amino-4-imidazolecarboxamide (R04559, EC 4.3.2.2). Catalysed by adenylosuccinate lyase: purB (AWH56_009820).
Step 10: 1-(5'-Phosphoribosyl)-5-amino-4-imidazolecarboxamide => 1-(5'-Phosphoribosyl)-5-formamido-4-imidazolecarboxamide. 10-Formyltetrahydrofolate + 1-(5'-Phosphoribosyl)-5-amino-4-imidazolecarboxamide <=> Tetrahydrofolate + 1-(5'-Phosphoribosyl)-5-formamido-4-imidazolecarboxamide (R04560, EC 2.1.2.3). Catalysed by phosphoribosylaminoimidazolecarboxamide formyltransferase / IMP cyclohydrolase: purH (AWH56_009860).
Step 11: 1-(5'-Phosphoribosyl)-5-formamido-4-imidazolecarboxamide <=> IMP. IMP + H2O <=> 1-(5'-Phosphoribosyl)-5-formamido-4-imidazolecarboxamide (R01127, EC 3.5.4.10). Catalysed by phosphoribosylaminoimidazolecarboxamide formyltransferase / IMP cyclohydrolase: purH.

[Guanine ribonucleotide biosynthesis, IMP => GDP,GTP (module M00050, complete in this genome)]
Step 1: IMP => Xanthosine 5'-phosphate. IMP + NAD+ + H2O <=> Xanthosine 5'-phosphate + NADH + H+ (R01130, EC 1.1.1.205). Catalysed by IMP dehydrogenase: guaB (AWH56_007200).
Step 2: Xanthosine 5'-phosphate => GMP. ATP + Xanthosine 5'-phosphate + Ammonia <=> AMP + Diphosphate + GMP (R01230, EC 6.3.5.2). Catalysed by GMP synthase (glutamine-hydrolysing): guaA (AWH56_009755). Alternatively: ATP + Xanthosine 5'-phosphate + L-Glutamine + H2O <=> AMP + Diphosphate + GMP + L-Glutamate (R01231, EC 6.3.5.2). Catalysed by GMP synthase (glutamine-hydrolysing): guaA.
Step 3: GMP <=> GDP. ATP + GMP <=> ADP + GDP (R00332, EC 2.7.4.8). Catalysed by guanylate kinase: gmk (AWH56_017000), AWH56_024560.
Step 4: GDP <=> GTP. ATP + GDP <=> ADP + GTP (R00330, EC 2.7.4.6). Catalysed by nucleoside-diphosphate kinase: ndk (AWH56_024890).

[Adenine ribonucleotide biosynthesis, IMP => ADP,ATP (module M00049, complete in this genome)]
Step 1: IMP => N6-(1,2-Dicarboxyethyl)-AMP. GTP + IMP + L-Aspartate <=> GDP + Orthophosphate + N6-(1,2-Dicarboxyethyl)-AMP (R01135, EC 6.3.4.4). Catalysed by adenylosuccinate synthase: AWH56_006980.
Step 2: N6-(1,2-Dicarboxyethyl)-AMP => AMP. N6-(1,2-Dicarboxyethyl)-AMP <=> Fumarate + AMP (R01083, EC 4.3.2.2). Catalysed by adenylosuccinate lyase: purB.
Step 3: AMP <=> ADP. ATP + AMP <=> 2 ADP (R00127, EC 2.7.4.3). Catalysed by adenylate kinase: AWH56_008110.
Step 4: ADP <=> ATP. ATP + NDP <=> ADP + Nucleoside triphosphate (R00331, EC 2.7.4.6). Catalysed by nucleoside-diphosphate kinase: ndk.

[Deoxyribonucleotide biosynthesis, ADP/GDP/CDP/UDP => dATP/dGTP/dCTP/dUTP (module M00053, partly present)]
Step 1: ADP => dADP. dADP + Thioredoxin disulfide + H2O <=> Thioredoxin + ADP (R02017, EC 1.17.4.1). Catalysed by ribonucleoside-diphosphate reductase alpha chain: AWH56_026200.
Step 2: dADP <=> dATP. ATP + dADP <=> ADP + dATP (R01137, EC 2.7.4.6). Catalysed by nucleoside-diphosphate kinase: ndk.
Step 3: New starting compound: GDP => dGDP. dGDP + Thioredoxin disulfide + H2O <=> GDP + Thioredoxin (R02019, EC 1.17.4.1). Catalysed by ribonucleoside-diphosphate reductase alpha chain: AWH56_026200.
Step 4: dGDP <=> dGTP. ATP + dGDP <=> ADP + dGTP (R01857, EC 2.7.4.6). Catalysed by nucleoside-diphosphate kinase: ndk.
Step 5: New starting compound: CDP => dCDP. dCDP + Thioredoxin disulfide + H2O <=> Thioredoxin + CDP (R02024, EC 1.17.4.1). Catalysed by ribonucleoside-diphosphate reductase alpha chain: AWH56_026200.
Step 6: dCDP => dCTP. ATP + dCDP <=> ADP + dCTP (R02326, EC 2.7.4.6). Catalysed by nucleoside-diphosphate kinase: ndk.
Step 7: New starting compound: UDP => dUDP. dUDP + Thioredoxin disulfide + H2O <=> Thioredoxin + UDP (R02018, EC 1.17.4.1). Catalysed by ribonucleoside-diphosphate reductase alpha chain: AWH56_026200.
Step 8: dUDP => dUTP. ATP + dUDP <=> ADP + dUTP (R02331, EC 2.7.4.6). Catalysed by nucleoside-diphosphate kinase: ndk.

[Adenine ribonucleotide degradation, AMP => Urate (module M00958, partly present)]
Step 1: AMP => IMP. Reaction R00181. No gene is listed for this step.
Step 2: IMP => Inosine. IMP + H2O <=> Inosine + Orthophosphate (R01126, EC 3.1.3.5). Catalysed by 5'-nucleotidase / UDP-sugar diphosphatase: AWH56_005655.
Step 3: From the substrate of step 1: AMP => Adenosine. AMP + H2O <=> Adenosine + Orthophosphate (R00183, EC 3.1.3.5). Catalysed by 5'-nucleotidase / UDP-sugar diphosphatase: AWH56_005655.
Step 4: Adenosine => Inosine. Adenosine + H2O <=> Inosine + Ammonia (R01560, EC 3.5.4.4). Catalysed by purine-nucleoside/S-methyl-5'-thioadenosine phosphorylase / adenosine deaminase: pgeF (AWH56_016865).
Step 5: Inosine <=> Hypoxanthine. Inosine + Orthophosphate <=> Hypoxanthine + alpha-D-Ribose 1-phosphate (R01863, EC 2.4.2.1). Catalysed by purine-nucleoside phosphorylase: AWH56_025475, AWH56_025480; purine-nucleoside phosphorylase: deoD (AWH56_000765); purine-nucleoside/S-methyl-5'-thioadenosine phosphorylase / adenosine deaminase: pgeF.
Step 6: Hypoxanthine => Xanthine. Reaction R01768 or R01769. No gene is listed for this step.
Step 7: Xanthine => Urate. Reaction R02103 or R02107. No gene is listed for this step.

[Guanine ribonucleotide degradation, GMP => Urate (module M00959, partly present)]
Step 1: GMP => Guanosine. GMP + H2O <=> Guanosine + Orthophosphate (R01227, EC 3.1.3.5). Catalysed by 5'-nucleotidase / UDP-sugar diphosphatase: AWH56_005655.
Step 2: Guanosine <=> Guanine. Guanosine + Orthophosphate <=> Guanine + alpha-D-Ribose 1-phosphate (R02147, EC 2.4.2.1). Catalysed by purine-nucleoside phosphorylase: AWH56_025475, AWH56_025480; purine-nucleoside phosphorylase: deoD; purine-nucleoside/S-methyl-5'-thioadenosine phosphorylase / adenosine deaminase: pgeF.
Step 3: Guanine => Xanthine. Reaction R01676. No gene is listed for this step.
Step 4: Xanthine => Urate. Reaction R02103 or R02107. No gene is listed for this step.

[Further reactions]
- D-Ribose 5-phosphate => 5-Phospho-alpha-D-ribose 1-diphosphate. ATP + D-Ribose 5-phosphate <=> AMP + 5-Phospho-alpha-D-ribose 1-diphosphate (R01049, EC 2.7.6.1). Catalysed by ribose-phosphate pyrophosphokinase: AWH56_007565.
- 1-(5'-Phosphoribosyl)-5-amino-4-imidazolecarboxamide <=> 5-Amino-4-imidazolecarboxyamide. 1-(5'-Phosphoribosyl)-5-amino-4-imidazolecarboxamide + Diphosphate <=> 5-Amino-4-imidazolecarboxyamide + 5-Phospho-alpha-D-ribose 1-diphosphate (R04378, EC 2.4.2.7). Catalysed by adenine phosphoribosyltransferase: AWH56_001020.
- Adenine => Hypoxanthine. Adenine + H2O <=> Hypoxanthine + Ammonia (R01244, EC 3.5.4.2). Catalysed by adenine deaminase: AWH56_009875.
- Hypoxanthine => IMP. IMP + Diphosphate <=> Hypoxanthine + 5-Phospho-alpha-D-ribose 1-diphosphate (R01132, EC 2.4.2.8). Catalysed by hypoxanthine phosphoribosyltransferase: hpt (AWH56_007665).
- Adenine <=> Deoxyadenosine. Deoxyadenosine + Orthophosphate <=> Adenine + 2-Deoxy-D-ribose 1-phosphate (R02557, EC 2.4.2.1). Catalysed by purine-nucleoside phosphorylase: AWH56_025475, AWH56_025480; purine-nucleoside phosphorylase: deoD.
- Deoxyadenosine => dAMP. ATP + Deoxyadenosine <=> ADP + dAMP (R02089, EC 2.7.1.76). Catalysed by deoxyadenosine/deoxycytidine kinase: AWH56_024320.
- dAMP <=> dADP. ATP + dAMP <=> ADP + dADP (R01547, EC 2.7.4.3). Catalysed by adenylate kinase: AWH56_008110.
- dAMP <=> Deoxyadenosine. dAMP + H2O <=> Deoxyadenosine + Orthophosphate (R02088, EC 3.1.3.5). Catalysed by 5'-nucleotidase / UDP-sugar diphosphatase: AWH56_005655.
- Deoxyinosine <=> Hypoxanthine. Deoxyinosine + Orthophosphate <=> Hypoxanthine + 2-Deoxy-D-ribose 1-phosphate (R02748, EC 2.4.2.1). Catalysed by purine-nucleoside phosphorylase: AWH56_025475, AWH56_025480; purine-nucleoside phosphorylase: deoD.
- AMP <=> Adenine. AMP + Diphosphate <=> Adenine + 5-Phospho-alpha-D-ribose 1-diphosphate (R00190, EC 2.4.2.7). Catalysed by adenine phosphoribosyltransferase: AWH56_001020.
- Adenosine <=> Adenine. Adenosine + Orthophosphate <=> Adenine + alpha-D-Ribose 1-phosphate (R01561, EC 2.4.2.1). Catalysed by purine-nucleoside phosphorylase: AWH56_025475, AWH56_025480; purine-nucleoside phosphorylase: deoD; purine-nucleoside/S-methyl-5'-thioadenosine phosphorylase / adenosine deaminase: pgeF.
- Xanthine => Xanthosine 5'-phosphate. Xanthosine 5'-phosphate + Diphosphate <=> Xanthine + 5-Phospho-alpha-D-ribose 1-diphosphate (R02142, EC 2.4.2.22, 2.4.2.8). Catalysed by hypoxanthine phosphoribosyltransferase: hpt; xanthine phosphoribosyltransferase: AWH56_025585.
- Xanthosine 5'-phosphate => Xanthosine. Xanthosine 5'-phosphate + H2O <=> Xanthosine + Orthophosphate (R02719, EC 3.1.3.5). Catalysed by 5'-nucleotidase / UDP-sugar diphosphatase: AWH56_005655.
- Xanthosine <=> Xanthine. Xanthosine + Orthophosphate <=> Xanthine + alpha-D-Ribose 1-phosphate (R02297, EC 2.4.2.1). Catalysed by purine-nucleoside phosphorylase: AWH56_025475, AWH56_025480; purine-nucleoside phosphorylase: deoD.
- P1,P4-Bis(5'-adenosyl)tetraphosphate => ADP. P1,P4-Bis(5'-adenosyl)tetraphosphate + H2O <=> 2 ADP (R00125, EC 3.6.1.41). Catalysed by bis(5'-nucleosyl)-tetraphosphatase (symmetrical): yqeK (AWH56_000520).
- GMP => IMP. IMP + Ammonia + NADP+ <=> GMP + NADPH + H+ (R01134, EC 1.7.1.7). Catalysed by GMP reductase: guaC (AWH56_022520).
- Guanine => GMP. GMP + Diphosphate <=> Guanine + 5-Phospho-alpha-D-ribose 1-diphosphate (R01229, EC 2.4.2.22, 2.4.2.8). Catalysed by hypoxanthine phosphoribosyltransferase: hpt; xanthine phosphoribosyltransferase: AWH56_025585.
- dGTP => dGMP. dGTP + H2O <=> dGMP + Diphosphate (R01855, EC 3.6.1.-). Catalysed by XTP/dITP diphosphohydrolase: AWH56_014645.
- dGMP <=> Deoxyguanosine. dGMP + H2O <=> Deoxyguanosine + Orthophosphate (R01968, EC 3.1.3.5). Catalysed by 5'-nucleotidase / UDP-sugar diphosphatase: AWH56_005655.
- Deoxyguanosine <=> dGMP. ATP + Deoxyguanosine <=> ADP + dGMP (R01967, EC 2.7.1.113). Catalysed by deoxyguanosine kinase: AWH56_024315.
- dGMP <=> dGDP. ATP + dGMP <=> ADP + dGDP (R02090, EC 2.7.4.8). Catalysed by guanylate kinase: gmk, AWH56_024560.
- N6-Succino-2-amino-2'-deoxyadenylate => dZMP. N6-Succino-2-amino-2'-deoxyadenylate <=> dZMP + Fumarate (R12851, EC 4.3.2.2). Catalysed by adenylosuccinate lyase: purB.
- dZMP => dZDP. dZMP + ATP <=> dZDP + ADP (R12852, EC 2.7.4.8). Catalysed by guanylate kinase: gmk, AWH56_024560.
- dZDP => dZTP. dZDP + ATP <=> dZTP + ADP (R12853, EC 2.7.4.6). Catalysed by nucleoside-diphosphate kinase: ndk.
- Deoxyguanosine <=> Guanine. Deoxyguanosine + Orthophosphate <=> Guanine + 2-Deoxy-D-ribose 1-phosphate (R01969, EC 2.4.2.1). Catalysed by purine-nucleoside phosphorylase: AWH56_025475, AWH56_025480; purine-nucleoside phosphorylase: deoD.
- GTP => Guanosine 3'-diphosphate 5'-triphosphate. ATP + GTP <=> AMP + Guanosine 3'-diphosphate 5'-triphosphate (R00429, EC 2.7.6.5). Catalysed by GTP diphosphokinase / guanosine-3',5'-bis(diphosphate) 3'-diphosphatase: AWH56_001015; GTP pyrophosphokinase: AWH56_015775.
- Guanosine 3'-diphosphate 5'-triphosphate <=> Guanosine 3',5'-bis(diphosphate). Guanosine 3'-diphosphate 5'-triphosphate + H2O <=> Guanosine 3',5'-bis(diphosphate) + Orthophosphate (R03409, EC 3.6.1.11, 3.6.1.40). Catalysed by exopolyphosphatase / guanosine-5'-triphosphate,3'-diphosphate pyrophosphatase: AWH56_000220.
- Guanosine 3',5'-bis(diphosphate) <=> GDP. Guanosine 3',5'-bis(diphosphate) + H2O <=> GDP + Diphosphate (R00336, EC 3.1.7.2). Catalysed by GTP diphosphokinase / guanosine-3',5'-bis(diphosphate) 3'-diphosphatase: AWH56_001015.
- ITP => IDP. ITP + H2O <=> IDP + Orthophosphate (R00719, EC 3.6.1.73). Catalysed by inosine/xanthosine triphosphatase: AWH56_013840.
- IDP <=> ITP. ATP + IDP <=> ADP + ITP (R00722, EC 2.7.4.6). Catalysed by nucleoside-diphosphate kinase: ndk.
- ITP => IMP. ITP + H2O <=> IMP + Diphosphate (R00720, EC 3.6.1.66). Catalysed by XTP/dITP diphosphohydrolase: AWH56_014645.
- ADP-ribose => D-Ribose 5-phosphate. ADP-ribose + H2O <=> AMP + D-Ribose 5-phosphate (R01054, EC 3.6.1.13, 3.6.1.-). Catalysed by ADP-ribose diphosphatase: AWH56_025520.
- alpha-D-Ribose 1-phosphate <=> D-Ribose 5-phosphate (R01057, EC 5.4.2.2, 5.4.2.7). Catalysed by phosphoglucomutase: AWH56_002210; phosphopentomutase: deoB (AWH56_025485).
- XTP => Xanthosine 5'-phosphate. XTP + H2O <=> Xanthosine 5'-phosphate + Diphosphate (R02720, EC 3.6.1.66). Catalysed by XTP/dITP diphosphohydrolase: AWH56_014645.
- dIDP <=> dITP. ATP + dIDP <=> ADP + dITP (R03530, EC 2.7.4.6). Catalysed by nucleoside-diphosphate kinase: ndk.
- dITP => 2'-Deoxyinosine 5'-phosphate. dITP + H2O <=> 2'-Deoxyinosine 5'-phosphate + Diphosphate (R03531, EC 3.6.1.66). Catalysed by XTP/dITP diphosphohydrolase: AWH56_014645.
- 2',3'-Cyclic AMP => 3'-AMP. 2',3'-Cyclic AMP + H2O <=> 3'-AMP (R03537, EC 3.1.4.16). Catalysed by 2',3'-cyclic-nucleotide 2'-phosphodiesterase: AWH56_017705.
- 2',3'-Cyclic GMP => Guanosine 3'-phosphate. 2',3'-Cyclic GMP + H2O <=> Guanosine 3'-phosphate (R05135, EC 3.1.4.16). Catalysed by 2',3'-cyclic-nucleotide 2'-phosphodiesterase: AWH56_017705.
- Sulfate => Adenylyl sulfate. ATP + Sulfate <=> Diphosphate + Adenylyl sulfate (R00529, EC 2.7.7.4). Catalysed by sulfate adenylyltransferase: sat (AWH56_013050).
- Adenylyl sulfate => 3'-Phosphoadenylyl sulfate. ATP + Adenylyl sulfate <=> ADP + 3'-Phosphoadenylyl sulfate (R00509, EC 2.7.1.25). Catalysed by adenylylsulfate kinase: cysC (AWH56_013060).

[Modules complete in this genome]
- De novo purine biosynthesis, PRPP + glutamine => IMP (M00048)
- Adenine ribonucleotide biosynthesis, IMP => ADP,ATP (M00049)
- Guanine ribonucleotide biosynthesis, IMP => GDP,GTP (M00050)
- PRPP biosynthesis, ribose-5P => PRPP (M00005)
